UDP-alpha-D-glucuronate biosynthesis in Hirondellea gigas

Class: Nucleotide-sugar biosynthesis. Proteins placed by automatic annotation (unreviewed entries).

Sub-pathway: UDP-alpha-D-glucuronate from UDP-alpha-D-glucose
Step 1 of 1: UDP-glucose 6-dehydrogenase (EC 1.1.1.22). Genes: A0A2P2I879, A0A6A7G0Q0, A0A6A7G5C5
  UDP-alpha-D-glucose + 2 NAD(+) + H2O = UDP-alpha-D-glucuronate + 2 NADH + 3 H(+) [RHEA:23596]
